Organism: Paludibaculum fermentans P105, genome GCF_015277775.1 (Acidobacteriota); 11 of 18 orthologous groups of one pathway present.

- Pgi, Glucose-6-phosphate isomerase (COG0166; EC 5.3.1.9): IRI77_RS00705 (WP_194450180.1, 510 aa), IRI77_RS14360 (WP_194452732.1, 643 aa)
- PfkA, 6-phosphofructokinase, ATP- or PPi-dependent (COG0205; EC 2.7.1.11;EC 2.7.1.90): IRI77_RS07585 (WP_194451465.1, 393 aa), IRI77_RS29340 (WP_194448522.1, 435 aa)
- RbsK, 6-phosphofructokinase, ribokinase family (COG0524; EC 2.7.1.11): IRI77_RS04640 (WP_194450910.1, 344 aa), IRI77_RS08990 (WP_194451734.1, 360 aa), IRI77_RS09295 (WP_194451793.1, 316 aa), IRI77_RS13635 (WP_194452599.1, 307 aa), IRI77_RS30790 (WP_194448787.1, 317 aa), IRI77_RS30890 (WP_194448806.1, 303 aa), IRI77_RS36945 (WP_228486516.1, 314 aa)
- Fba, Fructose bisphosphate aldolase, class II (COG0191; EC 4.1.2.13): IRI77_RS32635 (WP_194449123.1, 342 aa)
- FbaB, Fructose bisphosphate aldolase, class IA (COG1830; EC 4.1.2.13): IRI77_RS09300 (WP_194451794.1, 336 aa), IRI77_RS23105 (WP_194447370.1, 355 aa)
- TpiA, Triosephosphate isomerase (COG0149; EC 5.3.1.1): IRI77_RS37275 (WP_194449988.1, 250 aa)
- GapA, Glyceraldehyde-3-phosphate dehydrogenase (COG0057; EC 1.2.1.12): IRI77_RS33110 (WP_194449208.1, 335 aa)
- Pgk, 3-phosphoglycerate kinase (COG0126; EC 2.7.2.3): IRI77_RS14670 (WP_194452792.1, 389 aa)
- GpmA, Phosphoglycerate mutase, BPG-dependent (COG0588; EC 5.4.2.11): IRI77_RS06525 (WP_194451265.1, 249 aa)
- Eno, Enolase (COG0148; EC 4.2.1.11): IRI77_RS06520 (WP_194451264.1, 428 aa), IRI77_RS19515 (WP_194446709.1, 426 aa)
- PykF, Pyruvate kinase (COG0469; EC 2.7.1.40): IRI77_RS22075 (WP_194447180.1, 473 aa)
Not found in this genome: Glk (COG0837), Hxk (COG5026), OxdD (COG2140), Pfk2 (COG4809), Fba1 (COG3588), GpmI (COG0696), ApgM (COG3635)

Pathway or system: Glycolysis.
